Organism: Eucalyptus grandis
Source: MapMan bin assignment (PLAZA 5.0)

Genes assigned to this bin (1):
- LOC104448179 (indole-3-acetate O-methyltransferase 1)

MapMan bin: Phytohormone action > auxin > conjugation and degradation > SAM dependent carboxyl methyltransferase (IAMT1)
Identifier: 11.2.3.3
Parent bin: Phytohormone action > auxin > conjugation and degradation
